Pathway: Methane metabolism - Sphingomonas melonis
KEGG pathway smy00680
Organism: Sphingomonas melonis (Prokaryotes > Bacteria > Alphaproteobacteria > Sphingomonas)
The steps and any description are KEGG's general ones. This genome's genes are matched to them by orthology.
Class: Metabolism > Energy metabolism

[Serine biosynthesis, glycerate-3P => serine (module M00020, complete in this genome)]
1. 3-Phospho-D-glycerate => 3-Phosphonooxypyruvate. 3-Phospho-D-glycerate + NAD+ <=> 3-Phosphonooxypyruvate + NADH + H+ (R01513, EC 1.1.1.95). Catalysed by D-3-phosphoglycerate dehydrogenase / 2-oxoglutarate reductase: BJP26_00105.
2. 3-Phosphonooxypyruvate => O-Phospho-L-serine. O-Phospho-L-serine + 2-Oxoglutarate <=> 3-Phosphonooxypyruvate + L-Glutamate (R04173, EC 2.6.1.52). Catalysed by phosphoserine aminotransferase: BJP26_00110.
3. O-Phospho-L-serine => L-Serine. O-Phospho-L-serine + H2O <=> L-Serine + Orthophosphate (R00582, EC 3.1.3.3). Catalysed by phosphoserine phosphatase: BJP26_18140.

[Further reactions]
  Glycine => L-Serine. 5,10-Methylenetetrahydrofolate + Glycine + H2O <=> Tetrahydrofolate + L-Serine (R00945, EC 2.1.2.1). Catalysed by glycine hydroxymethyltransferase: glyA (BJP26_04490), glyA (BJP26_09810).
  2-Phospho-D-glycerate <=> Phosphoenolpyruvate. 2-Phospho-D-glycerate <=> Phosphoenolpyruvate + H2O (R00658, EC 4.2.1.11). Catalysed by enolase 1/2/3: BJP26_16775.
  Phosphoenolpyruvate => Oxaloacetate. Orthophosphate + Oxaloacetate <=> H2O + Phosphoenolpyruvate + CO2 (R00345, EC 4.1.1.31). Catalysed by phosphoenolpyruvate carboxylase: BJP26_02565.
  Oxaloacetate => (S)-Malate. (S)-Malate + NAD+ <=> Oxaloacetate + NADH + H+ (R00342, EC 1.1.1.37). Catalysed by malate dehydrogenase: BJP26_07915.
  Acetate <=> Acetyl-CoA. ATP + Acetate + CoA <=> AMP + Diphosphate + Acetyl-CoA (R00235, EC 6.2.1.1). Catalysed by acetyl-CoA synthetase: BJP26_09920.
  (2R)-3-Sulfolactate => 3-Sulfopyruvate. (2R)-3-Sulfolactate + NAD+ <=> 3-Sulfopyruvate + NADH + H+ (R07136, EC 1.1.1.37). Catalysed by malate dehydrogenase: BJP26_07915.
  Glycerone phosphate <=> D-Fructose 1,6-bisphosphate. D-Fructose 1,6-bisphosphate <=> Glycerone phosphate + D-Glyceraldehyde 3-phosphate (R01068, EC 4.1.2.13). Catalysed by fructose-bisphosphate aldolase, class I: BJP26_10210.
  D-Fructose 1,6-bisphosphate => D-Fructose 6-phosphate. D-Fructose 1,6-bisphosphate + H2O <=> D-Fructose 6-phosphate + Orthophosphate (R00762, EC 3.1.3.11). Catalysed by fructose-1,6-bisphosphatase II / sedoheptulose-1,7-bisphosphatase: BJP26_05565.
  L-Serine => 5,10-Methylenetetrahydromethanopterin. L-Serine + 5,6,7,8-Tetrahydromethanopterin <=> 5,10-Methylenetetrahydromethanopterin + Glycine + H2O (R09099, EC 2.1.2.1). Catalysed by glycine hydroxymethyltransferase: glyA.
  2-Phospho-D-glycerate <=> 3-Phospho-D-glycerate (R01518, EC 5.4.2.11). Catalysed by 2,3-bisphosphoglycerate-dependent phosphoglycerate mutase: gpmA (BJP26_02255).
  Formaldehyde => Formate. Formaldehyde + NAD+ + H2O <=> Formate + NADH + H+ (R00604, EC 1.2.1.46). Catalysed by glutathione-independent formaldehyde dehydrogenase: BJP26_15430.
  S-(Hydroxymethyl)glutathione => S-Formylglutathione. S-(Hydroxymethyl)glutathione + NAD+ <=> S-Formylglutathione + NADH + H+ (R06983, EC 1.1.1.284). Catalysed by S-(hydroxymethyl)glutathione dehydrogenase / alcohol dehydrogenase: BJP26_10335, BJP26_10675, BJP26_15335, BJP26_15425.
  S-Formylglutathione => Formate. S-Formylglutathione + H2O <=> Formate + Glutathione (R00527, EC 3.1.2.12). Catalysed by S-formylglutathione hydrolase: BJP26_10690, BJP26_15415.
  Dimethylamine => Methylamine. Dimethylamine + H2O + Electron-transferring flavoprotein <=> Methylamine + Formaldehyde + Reduced electron-transferring flavoprotein (R01588, EC 1.5.8.1). Catalysed by dimethylamine/trimethylamine dehydrogenase: BJP26_14925.
  Trimethylamine => Dimethylamine. Trimethylamine + H2O + Electron-transferring flavoprotein <=> Dimethylamine + Formaldehyde + Reduced electron-transferring flavoprotein (R02511, EC 1.5.8.2). Catalysed by dimethylamine/trimethylamine dehydrogenase: BJP26_14925.

[Modules complete in this genome]
  Serine biosynthesis, glycerate-3P => serine (M00020)
